Organism: Ketogulonicigenium robustum. Proteins placed by automatic annotation (unreviewed entries).

Member: UDP-glucose 4-epimerase (EC 5.1.3.2). Genes: galE (BVG79_00678, A0A1W6NY59)
  UDP-alpha-D-glucose = UDP-alpha-D-galactose [RHEA:22168]

Pathway: galactose metabolism (carbohydrate metabolism) in Ketogulonicigenium robustum.
